LPS lipid A biosynthesis in Nitrosospira briensis

Class: Bacterial outer membrane biogenesis. Proteins placed by automatic annotation (unreviewed entries).

Member: glucosamine-1-phosphate N-acetyltransferase (EC 2.3.1.157); UDP-N-acetylglucosamine diphosphorylase (EC 2.7.7.23). Genes: glmU (SAMN05216386_1819, A0A1I5BU78)
  alpha-D-glucosamine 1-phosphate + acetyl-CoA = N-acetyl-alpha-D-glucosamine 1-phosphate + CoA + H(+) [RHEA:13725]
  N-acetyl-alpha-D-glucosamine 1-phosphate + UTP + H(+) = UDP-N-acetyl-alpha-D-glucosamine + diphosphate [RHEA:13509]
